A KEGG organism pathway
Organism: Haemophilus aegyptius (Prokaryotes > Bacteria > other Gammaproteobacteria > Haemophilus)
Genes are placed on KEGG's reference pathway by orthology. The organism may not use every step.

Reactions
* Succinate + Quinone => Fumarate + Hydroquinone. Quinone + Succinate <=> Hydroquinone + Fumarate (R02164, EC 1.3.5.1). Catalysed by succinate dehydrogenase flavoprotein subunit: frdA (NCTC8502_00169); succinate dehydrogenase iron-sulfur subunit: frdB (NCTC8502_00170); succinate dehydrogenase subunit C: frdC (NCTC8502_00171); succinate dehydrogenase subunit D: frdD (NCTC8502_00172).

Other genes on the map
* ndh (NCTC8502_00311): respiratory NADH dehydrogenase 2/cupric reductase [K03885; EC 1.6.5.9]
* cydA (NCTC8502_01209): cytochrome d terminal oxidase, subunit I [K00425; EC 7.1.1.7]
* cydB (NCTC8502_01208): cytochrome d terminal oxidase, subunit II [K00426; EC 7.1.1.7]
* atpA (NCTC8502_00654): F1 sector of membrane-bound ATP synthase, alpha subunit [K02111; EC 7.1.2.2, 7.2.2.1]
* atpD (NCTC8502_00656): ATP synthase F0F1 subunit beta [K02112; EC 7.1.2.2, 7.2.2.1]
* atpG (NCTC8502_00655): F1 sector of membrane-bound ATP synthase, gamma subunit [K02115]
* atpH (NCTC8502_00653): F1 sector of membrane-bound ATP synthase, delta subunit [K02113]
* atpC (NCTC8502_00657): F1 sector of membrane-bound ATP synthase, epsilon subunit [K02114]
* atpB (NCTC8502_00650): F0 sector of membrane-bound ATP synthase subunit a [K02108]
* atpF (NCTC8502_00652): F0 sector of membrane-bound ATP synthase subunit b [K02109]
* atpE (NCTC8502_00651): ATP synthase F0F1 subunit C [K02110]
* ppa (NCTC8502_01111): inorganic pyrophosphatase [K01507; EC 3.6.1.1]

The pathway described above: Oxidative phosphorylation - Haemophilus aegyptius
KEGG pathway haeg00190
Class: Metabolism > Energy metabolism

Modules complete in this genome
* Fumarate reductase, prokaryotes (M00150)
* F-type ATPase, prokaryotes and chloroplasts (M00157)
